A KEGG organism pathway
Organism: Candidatus Azobacteroides pseudotrichonymphae (Prokaryotes > Bacteria > Bacteroidota > Azobacteroides)
The steps and any description are KEGG's general ones. This genome's genes are matched to them by orthology.

Reactions
  UDP-glucose <=> UDP-glucuronate. UDP-glucose + H2O + 2 NAD+ <=> UDP-glucuronate + 2 NADH + 2 H+ (R00286, EC 1.1.1.22). Catalysed by UDPglucose 6-dehydrogenase: CFPG_595.
  D-Xylulose <=> D-Xylulose 5-phosphate. ATP + D-Xylulose <=> ADP + D-Xylulose 5-phosphate (R01639, EC 2.7.1.17). Catalysed by xylulokinase: CFPG_513.
  D-Glucuronate <=> D-Fructuronate (R01482, EC 5.3.1.12). Catalysed by glucuronate isomerase: CFPG_235.
  D-Mannonate <=> 2-Dehydro-3-deoxy-D-gluconate. D-Mannonate <=> 2-Dehydro-3-deoxy-D-gluconate + H2O (R05606, EC 4.2.1.8). Catalysed by mannonate dehydratase: CFPG_171.
  D-Galacturonate <=> D-Tagaturonate (R01983, EC 5.3.1.12). Catalysed by glucuronate isomerase: CFPG_235.
  D-Xylose <=> D-Xylulose (R01432, EC 5.3.1.5). Catalysed by xylose isomerase: CFPG_514.
  D-Ribulose 5-phosphate <=> D-Xylulose 5-phosphate (R01529, EC 5.1.3.1). Catalysed by ribulose-phosphate 3-epimerase: CFPG_194.

This pathway is Pentose and glucuronate interconversions - Candidatus Azobacteroides pseudotrichonymphae.
KEGG pathway aps00040
Class: Metabolism > Carbohydrate metabolism
